Fe-Mo cofactor biosynthesis in Clostridium ragsdalei P11

Class: Cofactor biosynthesis. Proteins placed by automatic annotation (unreviewed entries).

Other members. Genes: nifD_3 (CLRAG_38340, A0A1A6AIG7), nifB_2 (CLRAG_38350, A0A1A6AIK3), nifB_1 (CLRAG_05620, A0A1A6B2C3)
